L-homocysteine biosynthesis in Aquipseudomonas ullengensis

Class: Amino-acid biosynthesis. Proteins placed by automatic annotation (unreviewed entries).

Sub-pathway: L-homocysteine from S-adenosyl-L-homocysteine
Step 1 of 1: adenosylhomocysteinase (EC 3.13.2.1). Genes: ahcY (H3H51_02685, A0A7W4QCW1)
  S-adenosyl-L-homocysteine + H2O = L-homocysteine + adenosine [RHEA:21708]
